A KEGG organism pathway
Organism: Komagataeibacter europaeus (Prokaryotes > Bacteria > Alphaproteobacteria > Komagataeibacter)
Projected from a reference pathway through KEGG orthologs, so not all of it need apply to this organism.
Only part of this genome's gene assignments is listed here.

Reaction sequence 1
Step 1: beta-D-Glucose 6-phosphate => D-Glucono-1,5-lactone 6-phosphate. beta-D-Glucose 6-phosphate + NADP+ <=> D-Glucono-1,5-lactone 6-phosphate + NADPH + H+ (R02736, EC 1.1.1.363, 1.1.1.49). Catalysed by glucose-6-phosphate 1-dehydrogenase: g6pD (S101446_00746), S101446_01192, S101446_02454, S101446_02555. Alternatively: beta-D-Glucose 6-phosphate + NAD+ <=> D-Glucono-1,5-lactone 6-phosphate + NADH + H+ (R10907, EC 1.1.1.363). Catalysed by glucose-6-phosphate 1-dehydrogenase: g6pD, S101446_01192, S101446_02454, S101446_02555.
Step 2: D-Glucono-1,5-lactone 6-phosphate => 6-Phospho-D-gluconate. D-Glucono-1,5-lactone 6-phosphate + H2O <=> 6-Phospho-D-gluconate (R02035, EC 3.1.1.31). Catalysed by 6-phosphogluconolactonase: pglS (S101446_00748), S101446_02558; 6-phosphogluconolactonase: S101446_00954.
Step 3: 6-Phospho-D-gluconate => D-Ribulose 5-phosphate. 6-Phospho-D-gluconate + NADP+ <=> D-Ribulose 5-phosphate + CO2 + NADPH + H+ (R01528, EC 1.1.1.44). Catalysed by 6-phosphogluconate dehydrogenase: gntZ (S101446_00745), S101446_02554. Alternatively: 6-Phospho-D-gluconate + NAD+ <=> D-Ribulose 5-phosphate + CO2 + NADH + H+ (R10221, EC 1.1.1.343). Catalysed by 6-phosphogluconate dehydrogenase: gntZ, S101446_02554.
Step 4: D-Ribulose 5-phosphate <=> D-Xylulose 5-phosphate (R01529, EC 5.1.3.1). Catalysed by ribulose-phosphate 3-epimerase: S101446_02721.
Step 5: From the product of step 3: D-Ribulose 5-phosphate <=> D-Ribose 5-phosphate. D-Ribose 5-phosphate <=> D-Ribulose 5-phosphate (R01056, EC 5.3.1.6). Catalysed by ribose 5-phosphate isomerase A: rpiA (S101446_00749), S101446_02559.
Step 6: D-Ribose 5-phosphate + D-Xylulose 5-phosphate <=> Sedoheptulose 7-phosphate + D-Glyceraldehyde 3-phosphate. Sedoheptulose 7-phosphate + D-Glyceraldehyde 3-phosphate <=> D-Ribose 5-phosphate + D-Xylulose 5-phosphate (R01641, EC 2.2.1.1). Catalysed by transketolase: tktA (S101446_00743), S101446_02552, S101446_02796.
Step 7: Sedoheptulose 7-phosphate + D-Glyceraldehyde 3-phosphate <=> D-Erythrose 4-phosphate + D-Fructose 6-phosphate (R08575, EC 2.2.1.2). Catalysed by transaldolase / glucose-6-phosphate isomerase: talA (S101446_00744), S101446_02553.
Step 8: D-Erythrose 4-phosphate + D-Xylulose 5-phosphate <=> D-Fructose 6-phosphate + D-Glyceraldehyde 3-phosphate. D-Fructose 6-phosphate + D-Glyceraldehyde 3-phosphate <=> D-Erythrose 4-phosphate + D-Xylulose 5-phosphate (R01067, EC 2.2.1.1). Catalysed by transketolase: tktA, S101446_02552, S101446_02796.
Step 9: D-Fructose 6-phosphate <=> alpha-D-Glucose 6-phosphate. alpha-D-Glucose 6-phosphate <=> D-Fructose 6-phosphate (R13199, EC 5.3.1.9). Catalysed by transaldolase / glucose-6-phosphate isomerase: talA, S101446_02553.
Step 10: alpha-D-Glucose 6-phosphate <=> beta-D-Glucose 6-phosphate (R02739, EC 5.3.1.9). Catalysed by transaldolase / glucose-6-phosphate isomerase: talA, S101446_02553.

Reaction sequence 2
Step 1: beta-D-Glucose 6-phosphate => D-Glucono-1,5-lactone 6-phosphate. Reaction R02736 (g6pD, S101446_01192, S101446_02454, S101446_02555), as in step 1 of reaction sequence 1.
Step 2: D-Glucono-1,5-lactone 6-phosphate => 6-Phospho-D-gluconate. Reaction R02035 (pglS, S101446_02558, S101446_00954), as in step 2 of reaction sequence 1.
Step 3: 6-Phospho-D-gluconate => 2-Dehydro-3-deoxy-6-phospho-D-gluconate. 6-Phospho-D-gluconate <=> 2-Dehydro-3-deoxy-6-phospho-D-gluconate + H2O (R02036, EC 4.2.1.12). Catalysed by phosphogluconate dehydratase: S101446_02771.
Step 4: 2-Dehydro-3-deoxy-6-phospho-D-gluconate <=> D-Glyceraldehyde 3-phosphate + Pyruvate (R05605, EC 4.1.2.14). Catalysed by 2-dehydro-3-deoxyphosphogluconate aldolase / (4S)-4-hydroxy-2-oxoglutarate aldolase: S101446_02770.

Further reactions
D-Fructose 1,6-bisphosphate <=> D-Glyceraldehyde 3-phosphate. D-Fructose 1,6-bisphosphate <=> Glycerone phosphate + D-Glyceraldehyde 3-phosphate (R01068, EC 4.1.2.13). Catalysed by fructose-bisphosphate aldolase, class I: aldO (S101446_00550), S101446_00741; fructose-bisphosphate aldolase, class II: fbaA (S101446_00378).
D-Ribose 5-phosphate <=> 5-Phospho-alpha-D-ribose 1-diphosphate. ATP + D-Ribose 5-phosphate <=> AMP + 5-Phospho-alpha-D-ribose 1-diphosphate (R01049, EC 2.7.6.1). Catalysed by ribose-phosphate pyrophosphokinase: prpS (S101446_02659).
D-Xylulose 5-phosphate => D-Glyceraldehyde 3-phosphate. D-Xylulose 5-phosphate + Orthophosphate <=> Acetyl phosphate + D-Glyceraldehyde 3-phosphate + H2O (R01621, EC 4.1.2.9). Catalysed by xylulose-5-phosphate/fructose-6-phosphate phosphoketolase: S101446_02245.
D-Fructose 1,6-bisphosphate => D-Fructose 6-phosphate. D-Fructose 1,6-bisphosphate + H2O <=> D-Fructose 6-phosphate + Orthophosphate (R00762, EC 3.1.3.11). Catalysed by fructose-1,6-bisphosphatase II / sedoheptulose-1,7-bisphosphatase: S101446_00377.
alpha-D-Glucose 6-phosphate <=> beta-D-Fructose 6-phosphate (R02740, EC 5.3.1.9). Catalysed by transaldolase / glucose-6-phosphate isomerase: talA, S101446_02553.
D-Gluconic acid => 6-Phospho-D-gluconate. ATP + D-Gluconic acid <=> ADP + 6-Phospho-D-gluconate (R01737, EC 2.7.1.12). Catalysed by gluconokinase: gntK (S101446_00209), S101446_01400, S101446_02560.
D-Gluconic acid => 2-Keto-D-gluconic acid. D-Gluconic acid + FAD <=> 2-Keto-D-gluconic acid + FADH2 (R01741, EC 1.1.99.3). Catalysed by gluconate 2-dehydrogenase alpha chain: S101446_00528, S101446_01589; gluconate 2-dehydrogenase gamma chain: S101446_00529, S101446_01590; gluconate 2-dehydrogenase (acceptor) , cytochrome c subunit: S101446_01588.
D-Glycerate => 2-Phospho-D-glycerate. D-Glycerate + ATP <=> 2-Phospho-D-glycerate + ADP (R08572, EC 2.7.1.165). Catalysed by glycerate 2-kinase: S101446_02803.
D-Glucono-1,5-lactone => D-Gluconic acid. D-Glucono-1,5-lactone + H2O <=> D-Gluconic acid (R01519, EC 3.1.1.17). Catalysed by gluconolactonase: S101446_02159.
D-Ribose <=> D-Ribose 5-phosphate. ATP + D-Ribose <=> ADP + D-Ribose 5-phosphate (R01051, EC 2.7.1.15). Catalysed by ribokinase: rbsK (S101446_02132).
alpha-D-Ribose 1-phosphate <=> D-Ribose 5-phosphate (R01057, EC 5.4.2.2). Catalysed by phosphoglucomutase: S101446_00909.
Deoxyribose <=> 2-Deoxy-D-ribose 5-phosphate. 2-Deoxy-D-ribose 5-phosphate + ADP <=> Deoxyribose + ATP (R02750, EC 2.7.1.15). Catalysed by ribokinase: rbsK.
D-Glucose => D-Glucono-1,5-lactone. D-Glucose + Ubiquinone <=> D-Glucono-1,5-lactone + Ubiquinol (R06620, EC 1.1.5.2). Catalysed by quinoprotein glucose dehydrogenase: S101446_00979.

Name of this pathway: Pentose phosphate pathway - Komagataeibacter europaeus
KEGG pathway keu00030
Class: Metabolism > Carbohydrate metabolism

Modules complete in this genome
Pentose phosphate pathway (Pentose phosphate cycle) (M00004)
PRPP biosynthesis, ribose-5P => PRPP (M00005)
Pentose phosphate pathway, oxidative phase, glucose-6P => ribulose-5P (M00006)
Pentose phosphate pathway, non-oxidative phase, fructose-6P => ribose-5P (M00007)
Entner-Doudoroff pathway, glucose-6P => glyceraldehyde-3P + pyruvate (M00008)
